GDP-L-fucose biosynthesis via de novo pathway in Bacteroides fluxus YIT 12057

Class: Nucleotide-sugar biosynthesis. Proteins placed by automatic annotation (unreviewed entries).

Sub-pathway: GDP-L-fucose from GDP-alpha-D-mannose
Step 2 of 2: GDP-L-fucose synthase (EC 1.1.1.271). Genes: fcl (HMPREF9446_03079, F3PWE1)
  GDP-beta-L-fucose + NADP(+) = GDP-4-dehydro-alpha-D-rhamnose + NADPH + H(+) [RHEA:18885]
